Organism: Davidia involucrata
Source: MapMan bin assignment (PLAZA 5.0)

Component (9):
Dinv16068, Dinv33745, Dinv01148, Dinv11473, Dinv13466, Dinv26981, Dinv22031, Dinv09535, Dinv23070

Component (3):
Dinv04744, Dinv08253, Dinv38953

MapMan bin: Cytoskeleton organisation > microtubular network > alpha-beta-Tubulin heterodimer
Identifier: 20.1.1
Parent bin: Cytoskeleton organisation > microtubular network
Child terms with annotated genes: Cytoskeleton organisation > microtubular network > alpha-beta-Tubulin heterodimer > component alpha-Tubulin (9); Cytoskeleton organisation > microtubular network > alpha-beta-Tubulin heterodimer > component beta-Tubulin (3)
